Methylamine degradation in Rhodococcus tukisamuensis

Class: One-carbon metabolism. Proteins placed by automatic annotation (unreviewed entries).

Other members. Genes: SAMN05444580_106263 (A0A1G6XNQ0)
